Pathway: Small cell lung cancer - Panthera leo (lion)
KEGG pathway plez05222
Organism: Panthera leo (lion) (Eukaryotes > Animals > Mammals > Carnivora)
Projected from a reference pathway through KEGG orthologs, so not all of it need apply to this organism.
Class: Human Diseases > Cancer: specific types

Lung cancer is a leading cause of cancer death among men and women in industrialized countries. Small cell lung carcinoma (SCLC) is a highly aggressive neoplasm, which accounts for approximately 25% of all lung cancer cases. Molecular mechanisms altered in SCLC include induced expression of oncogene, MYC, and loss of tumorsuppressor genes, such as p53, PTEN, RB, and FHIT. The overexpression of MYC proteins in SCLC is largely a result of gene amplification. Such overexpression leads to more rapid proliferation and loss of terminal differentiation. Mutation or deletion of p53 or PTEN can lead to more rapid proliferation and reduced apoptosis. The retinoblastoma gene RB1 encodes a nuclear phosphoprotein that helps to regulate cell-cycle progression. The fragile histidine triad gene FHIT encodes the enzyme diadenosine triphosphate hydrolase, which is thought to have an indirect role in proapoptosis and cell-cycle control.

[Interactions and regulation (reference wiring, genes placed by orthology)]
* Retinoate/9-cis-Retinoic acid has lost its interaction with the complex of RXRA/RXRB/RXRG + RARB.
* BCL2 inhibits BAX.
* TP53 has lost its interaction with CDKN1A, GADD45G/GADD45B/GADD45A, BAX, BAK1, DDB2 and POLK.
* 122223645 [CYC]/122224333 [CYC] has lost its interaction with CASP9.
* CASP9 has lost its interaction with CASP3.
* APAF1 has lost its interaction with CASP9.
* E2F1/E2F2/E2F3 dissociates from RB1.
* The complex of MAX + MYC induces expression of the complex of CDK4/CDK6 + CCND1 and CKS2/CKS1B.
* The complex of MAX + MYC inhibits ZBTB17.
* ZBTB17 induces expression of 122205666 [CDKN2B].
* 122205666 [CDKN2B] inhibits the complex of CDK4/CDK6 + CCND1.
* The complex of CDK4/CDK6 + CCND1 phosphorylates RB1.
* CKS2/CKS1B activates SKP2.
* SKP2 inhibits CDKN1B.
* CDKN1B inhibits the complex of CCNE1/CCNE2 + CDK2.
* The complex of CCNE1/CCNE2 + CDK2 phosphorylates RB1.
* LAMC1 group (LAMC1, LAMB1, LAMA1, LAMA2, FN1, COL4A2, COL4A1, COL4A4, LAMA3, LAMA5, LAMA4, LAMB2, LAMB3, LAMB4, LAMC2, LAMC3, 122226721 [COL4A]) activates the complex of ITGB1 + ITGA2B group (ITGA2B, ITGA2, ITGA3, ITGA6, ITGAV).
* The complex of ITGB1 + ITGA2B group activates PTK2.
* PTK2 activates PIK3CA group (PIK3CA, PIK3CD, PIK3CB, PIK3R2, PIK3R1, 122226940 [PIK3R1_2_3]).
* PIK3CA group is linked to AKT2/AKT3/AKT1 via Phosphatidylinositol-3,4,5-trisphosphate.
* AKT2/AKT3/AKT1 activates CHUK/IKBKB by phosphorylation.
* CHUK/IKBKB phosphorylates NFKBIA.
* NFKBIA dissociates from NFKB1/RELA.
* NFKB1/RELA induces expression of CCND1, BIRC2/BIRC7/122199437 [BIRC2_3], BCL2L1, TRAF1 group (TRAF1, TRAF2, TRAF3, TRAF6, TRAF4, TRAF5), PTGS2 and NOS2.
* PTEN has lost its interaction with Phosphatidylinositol-3,4,5-trisphosphate.

[Genes]
* PIK3CA (122198690): phosphatidylinositol-4,5-bisphosphate 3-kinase catalytic subunit alpha/beta/delta [K00922; EC 2.7.1.153]
* PIK3CD (122227659): phosphatidylinositol-4,5-bisphosphate 3-kinase catalytic subunit alpha/beta/delta [K00922; EC 2.7.1.153]
* PIK3CB (122229483): phosphatidylinositol-4,5-bisphosphate 3-kinase catalytic subunit alpha/beta/delta [K00922; EC 2.7.1.153]
* PTEN (122202835): phosphatidylinositol-3,4,5-trisphosphate 3-phosphatase and dual-specificity protein phosphatase PTEN [K01110; EC 3.1.3.16, 3.1.3.48, 3.1.3.67]
* FHIT (122214512): bis(5'-adenosyl)-triphosphatase [K01522; EC 3.6.1.29]
* APAF1 (122224972): apoptotic protease-activating factor [K02084]
* CDK4 (122224752): cyclin-dependent kinase 4 [K02089; EC 2.7.11.22]
* CDK6 (122207690): cyclin-dependent kinase 6 [K02091; EC 2.7.11.22]
* BAX (122207795): apoptosis regulator BAX [K02159]
* BCL2 (122203672): apoptosis regulator Bcl-2 [K02161]
* CASP3 (122217378): caspase 3 [K02187; EC 3.4.22.56]
* CDK2 (122224672): cyclin-dependent kinase 2 [K02206; EC 2.7.11.22]
* CKS2 (122205374): cyclin-dependent kinase regulatory subunit CKS1 [K02219]
* CKS1B (122211753): cyclin-dependent kinase regulatory subunit CKS1 [K02219]
* NFKB1 (122218004): nuclear factor NF-kappa-B p105 subunit [K02580]
* PIK3R2 (122214173): phosphoinositide-3-kinase regulatory subunit alpha/beta/delta [K02649]
* PIK3R1 (122220865): phosphoinositide-3-kinase regulatory subunit alpha/beta/delta [K02649]
* 122226940: phosphoinositide-3-kinase regulatory subunit alpha/beta/delta [K02649]
* TRAF1 (122205046): TNF receptor-associated factor 1 [K03172]
* TRAF2 (122204872): TNF receptor-associated factor 2 [K03173; EC 2.3.2.27]
* TRAF3 (122223157): TNF receptor-associated factor 3 [K03174]
* TRAF6 (122200161): TNF receptor-associated factor 6 [K03175; EC 2.3.2.27]
* POLK (122221698): DNA polymerase kappa [K03511; EC 2.7.7.7]
* SKP2 (122227462): F-box and leucine-rich repeat protein 1 (S-phase kinase-associated protein 2) [K03875]
* MYC (122211098): Myc proto-oncogene protein [K04377]
* CASP9 (122227112): caspase 9 [K04399; EC 3.4.22.62]
* GADD45G (122205079): growth arrest and DNA-damage-inducible protein [K04402]
* GADD45B (122213261): growth arrest and DNA-damage-inducible protein [K04402]
* GADD45A (122227766): growth arrest and DNA-damage-inducible protein [K04402]
* TP53 (122206426): tumor protein p53 [K04451]
* MAX (122222834): Max protein [K04453]
* AKT2 (122209105): RAC serine/threonine-protein kinase [K04456; EC 2.7.11.1]
* AKT3 (122212478): RAC serine/threonine-protein kinase [K04456; EC 2.7.11.1]
* AKT1 (122223188): RAC serine/threonine-protein kinase [K04456; EC 2.7.11.1]
* CHUK (122202685): inhibitor of nuclear factor kappa-B kinase subunit alpha [K04467; EC 2.7.11.10]
* CCND1 (122199681): G1/S-specific cyclin-D1 [K04503]
* BCL2L1 (122215688): Bcl-2-like 1 (apoptosis regulator Bcl-X) [K04570]
* 122205666: cyclin-dependent kinase inhibitor 2B [K04685]
* NFKBIA (122222464): NF-kappa-B inhibitor alpha [K04734]
* RELA (122199286): transcription factor p65 [K04735]
* LAMC1 (122211690): laminin, gamma 1 [K05635]
* LAMB1 (122206173): laminin, beta 1 [K05636]
* LAMA1 (122204045): laminin, alpha 1/2 [K05637]
* LAMA2 (122220374): laminin, alpha 1/2 [K05637]
* FN1 (122226592): fibronectin 1 [K05717]
* ITGB1 (122224037): integrin beta 1 [K05719]
* PTK2 (122211150): focal adhesion kinase 1 [K05725; EC 2.7.10.2]
* COL4A2 (122215002): collagen type IV alpha [K06237]
* COL4A1 (122215019): collagen type IV alpha [K06237]
* COL4A4 (122226716): collagen type IV alpha [K06237]
* 122226721: collagen type IV alpha [K06237]
* LAMA3 (122203059): laminin, alpha 3/5 [K06240]
* LAMA5 (122215324): laminin, alpha 3/5 [K06240]
* LAMA4 (122220289): laminin, alpha 4 [K06241]
* LAMB2 (122214327): laminin, beta 2 [K06243]
* LAMB3 (122212185): laminin, beta 3 [K06244]
* LAMB4 (122206165): laminin, beta 4 [K06245]
* LAMC2 (122211982): laminin, gamma 2 [K06246]
* LAMC3 (122205153): laminin, gamma 3 [K06247]
* ITGA2B (122206566): integrin alpha 2B [K06476]
* ITGA2 (122226642): integrin alpha 2 [K06481]
* ITGA3 (122206352): integrin alpha 3 [K06482]
* ITGA6 (122226247): integrin alpha 6 [K06485]
* ITGAV (122226366): integrin alpha V [K06487]
* RB1 (122206562): retinoblastoma-associated protein [K06618]
* E2F3 (122219520): transcription factor E2F3 [K06620]
* CDKN1B (122224265): cyclin-dependent kinase inhibitor 1B [K06624]
* CDKN1A (122219837): cyclin-dependent kinase inhibitor 1A [K06625]
* CCNE1 (122208564): G1/S-specific cyclin-E1 [K06626]
* CCNE2 (122211278): G1/S-specific cyclin-E1 [K06626]
* IKBKB (122217580): inhibitor of nuclear factor kappa-B kinase subunit beta [K07209; EC 2.7.11.10]
* RXRA (122205286): retinoid X receptor alpha [K08524]
* RXRB (122219759): retinoid X receptor beta [K08525]
* RXRG (122212001): retinoid X receptor gamma [K08526]
* RARB (122198446): retinoic acid receptor beta [K08528]
* 122223645: cytochrome c-like [K08738]
* 122224333: cytochrome c-like [K08738]
* E2F2 (122227484): transcription factor E2F2 [K09389]
* TRAF4 (122206189): TNF receptor-associated factor 4 [K09848]
* TRAF5 (122211458): TNF receptor-associated factor 5 [K09849]
* DDB2 (122199249): DNA damage-binding protein 2 [K10140]
* ZBTB17 (122227214): zinc finger and BTB domain-containing protein 17 [K10500]
* PTGS2 (122211393): prostaglandin-endoperoxide synthase 2 [K11987; EC 1.14.99.1]
* NOS2 (122205981): nitric-oxide synthase, inducible [K13241; EC 1.14.13.39]
* BAK1 (122219783): Bcl-2 homologous antagonist/killer [K14021]
* 122199437: baculoviral IAP repeat-containing protein 2/3 [K16060]
* BIRC2 (122199523): baculoviral IAP repeat-containing protein 2/3 [K16060]
* BIRC7 (122214847): baculoviral IAP repeat-containing protein 7/8 [K16061]
* E2F1 (122215649): transcription factor E2F1 [K17454]
